L-methionine biosynthesis via salvage pathway in Streptosporangium sandarakinum

Class: Amino-acid biosynthesis. Proteins placed by automatic annotation (unreviewed entries).

Sub-pathway: L-methionine from S-methyl-5-thio-alpha-D-ribose 1-phosphate
Step 1 of 6: S-methyl-5-thioribose-1-phosphate isomerase (EC 5.3.1.23). Genes: mtnA (HDA43_000611, A0A852UNB2)
  5-(methylsulfanyl)-alpha-D-ribose 1-phosphate = 5-(methylsulfanyl)-D-ribulose 1-phosphate [RHEA:19989]
